One subsystem of EMBL GEMs Anaerocolumna jejuensis DSM 15929, a genome-scale metabolic model of Anaerocolumna jejuensis DSM 15929: 12 reactions and 5 genes.
The model file names no subsystems; reactions are grouped by the subsystem or pathway that their identifiers have in BiGG, VMH, KEGG or MetaCyc, so a group may be only a fragment of its pathway.

1. N-Acetylneuraminate pyruvate-lyase, EC 2.5.1.56
   N-Acetyl-D-mannosamine + H2O + Phosphoenolpyruvate → N-Acetylneuraminate + Phosphate  (cytosol)
   Genes: WP_073279940.1

2. Murein D,D-carboxypeptidase (murein5p3p) (periplasm), EC 3.4.16.4
   H2O + Two linked disacharide pentapeptide and tripeptide murein units (uncrosslinked, middle of chain) → D-Alanine + Two linked disacharide tetrapeptide and tripeptide murein units (uncrosslinked, middle of chain)  (periplasm)
   Genes: WP_073278494.1

3. Murein polymerizing transglycosylase
   2 Undecaprenyl-diphospho-N-acetylmuramoyl-(N-acetylglucosamine)-L-ala-D-glu-meso-2,6-diaminopimeloyl-D-ala-D-ala [cytosol] → 2 H+ [cytosol] + 2 Undecaprenyl diphosphate [cytosol] + Two linked disacharide pentapeptide murein units (uncrosslinked, middle of chain) [periplasm]
   Genes: WP_073274104.1 or WP_073279275.1

4. Murein crosslinking transpeptidase 1A:(A2pm->D-ala) (periplasm)
   Two linked disacharide pentapeptide murein units (uncrosslinked, middle of chain) → D-Alanine + Two disacharide linked murein units, pentapeptide crosslinked tetrapeptide (A2pm->D-ala) (middle of chain)  (periplasm)
   Genes: WP_073275413.1 or WP_073279275.1

5. Murein D,D-carboxypeptidase (murein5px4p) (periplasm), EC 3.4.16.4
   H2O + Two disacharide linked murein units, pentapeptide crosslinked tetrapeptide (A2pm->D-ala) (middle of chain) → D-Alanine + Two disacharide linked murein units, tetrapeptide corsslinked tetrapeptide (A2pm->D-ala) (middle of chain)  (periplasm)
   Genes: WP_073278494.1

6. Murein crosslinking transpeptidase 1B:(A2pm->A2pm) (periplasm)
   Two linked disacharide pentapeptide murein units (uncrosslinked, middle of chain) → D-Alanyl-D-alanine + Two disacharide linked murein units, pentapeptide corsslinked tripeptide (A2pm->A2pm) (middle of chain)  (periplasm)
   Genes: WP_073275413.1 or WP_073279275.1

7. Murein L,D-carboxypeptidase (murein5px3p) (periplasm), EC 3.4.17.13
   H2O + Two disacharide linked murein units, pentapeptide corsslinked tripeptide (A2pm->A2pm) (middle of chain) → D-Alanyl-D-alanine + Two disacharide linked murein units, tripeptide crosslinked tripeptide (A2pm->A2pm) (middle of chain)  (periplasm)

8. Murein D,D-carboxypeptidase (murein5p5p) (periplasm), EC 3.4.16.4
   H2O + Two linked disacharide pentapeptide murein units (uncrosslinked, middle of chain) → D-Alanine + Two linked disacharide pentapeptide and tetrapeptide murein units (uncrosslinked, middle of chain)  (periplasm)
   Genes: WP_073278494.1

9. Murein D,D-carboxypeptidase (murein5p4p) (periplasm), EC 3.4.16.4
   H2O + Two linked disacharide pentapeptide and tetrapeptide murein units (uncrosslinked, middle of chain) → D-Alanine + Two linked disacharide tetrapeptide murein units (uncrosslinked, middle of chain)  (periplasm)
   Genes: WP_073278494.1

10. Murein polymerizing transglycosylase 2 (three linked units)
   Undecaprenyl-diphospho-N-acetylmuramoyl-(N-acetylglucosamine)-L-ala-D-glu-meso-2,6-diaminopimeloyl-D-ala-D-ala [cytosol] + Two linked disacharide pentapeptide murein units (uncrosslinked, middle of chain) [periplasm] → H+ [cytosol] + Undecaprenyl diphosphate [cytosol] + Three linked disacharide pentapeptide murein units (uncrosslinked, middle of chain) [periplasm]
   Genes: WP_073279275.1

11. Murein crosslinking transpeptidase 1A:(A2pm->D-ala) (periplasm)
   Three linked disacharide pentapeptide murein units (uncrosslinked, middle of chain) → 2 D-Alanine + Three disacharide linked murein units (pentapeptide crosslinked tetrapeptide (A2pm->D-ala) tetrapeptide corsslinked tetrapeptide (A2pm->D-ala)) (middle of chain)  (periplasm)
   Genes: WP_073275413.1 or WP_073279275.1

12. Murein D,D-carboxypeptidase (murein5px4px4p) (periplasm), EC 3.4.16.4
   H2O + Three disacharide linked murein units (pentapeptide crosslinked tetrapeptide (A2pm->D-ala) tetrapeptide corsslinked tetrapeptide (A2pm->D-ala)) (middle of chain) → D-Alanine + Three disacharide linked murein units (tetrapeptide crosslinked tetrapeptide (A2pm->D-ala) & tetrapeptide corsslinked tetrapeptide (A2pm->D-ala)) (middle of chain)  (periplasm)
   Genes: WP_073278494.1

Subsystem: Murein Biosynthesis